L-phenylalanine biosynthesis in Marinobacter subterrani

Class: Amino-acid biosynthesis. Proteins placed by automatic annotation (unreviewed entries).

Sub-pathway: phenylpyruvate from prephenate
Step 1 of 1: prephenate dehydratase (EC 4.2.1.51); chorismate mutase (EC 5.4.99.5). Genes: Msub_10272 (A0A0J7J883)
  prephenate + H(+) = 3-phenylpyruvate + CO2 + H2O [RHEA:21648]
  chorismate = prephenate [RHEA:13897]
